Cellulose degradation in Monosporascus ibericus

Class: Glycan metabolism. Proteins placed by automatic annotation (unreviewed entries).

Other members. Genes: DL764_007997 (A0A4Q4T201), DL764_006441 (A0A4Q4T752), DL764_004948 (A0A4Q4TDJ6), DL764_004625 (A0A4Q4TEP9), DL764_004185 (A0A4Q4TFH5), DL764_001725 (A0A4Q4TND1), DL764_009514 (A0A4V1X8Y7)
